L-serine biosynthesis in Listeria grandensis FSL F6-0971

Class: Amino-acid biosynthesis. Proteins placed by automatic annotation (unreviewed entries).

Sub-pathway: L-serine from 3-phospho-D-glycerate
Step 1 of 3: phosphoglycerate dehydrogenase (EC 1.1.1.95); 2-oxoglutarate reductase (EC 1.1.1.399). Genes: PGRAN_08871 (W7BBA2)
  (2R)-3-phosphoglycerate + NAD(+) = 3-phosphooxypyruvate + NADH + H(+) [RHEA:12641]
  (R)-2-hydroxyglutarate + NAD(+) = 2-oxoglutarate + NADH + H(+) [RHEA:49612]
Step 2 of 3: phosphoserine transaminase (EC 2.6.1.52). Genes: serC (PGRAN_08876, W7BSM3)
  O-phospho-L-serine + 2-oxoglutarate = 3-phosphooxypyruvate + L-glutamate [RHEA:14329]
  4-(phosphooxy)-L-threonine + 2-oxoglutarate = (R)-3-hydroxy-2-oxo-4-phosphooxybutanoate + L-glutamate [RHEA:16573]
